Heme O biosynthesis in Cryobacterium zongtaii

Class: Porphyrin-containing compound metabolism. Proteins placed by automatic annotation (unreviewed entries).

Sub-pathway: heme O from protoheme
Step 1 of 1: heme o synthase (EC 2.5.1.141). Genes: ctaB (C3B61_05540, A0A2S3ZIG7)
  heme b + (2E,6E)-farnesyl diphosphate + H2O = Fe(II)-heme o + diphosphate [RHEA:28070]
